# 4-hydroxyphenylpyruvate dioxygenase (HPD, UniProt Q5EA20)

Organism: Bos taurus
EC: 1.13.11.27
Copies in the complex: 2

## Reactions catalysed
4-Hydroxyphenylpyruvic acid + Oxygen => Homogentisic acid + Carbon dioxide

## Function
Key enzyme in the degradation of tyrosine.